One subsystem of AGORA2 Enterococcus asini ATCC 700915, a genome-scale metabolic model of Enterococcus asini ATCC 700915, version 2.01: 9 reactions and 11 genes.

- L-alanine + Water + Nicotinamide adenine dinucleotide → proton + Nicotinamide adenine dinucleotide - reduced + Ammonium + Pyruvate in the cytosol. L-alanine dehydrogenase (EC 1.4.1.1), encoded by 1158606.4.196.peg.
- L-alanine ⇌ D-alanine in the cytosol. Alanine Racemase (EC 5.1.1.1), encoded by 1158606.4.1114.peg. Rhea 20252; KEGG R00401; MetaNetX MNXR95693.
- 2 D-alanine + ATP → ADP + D-Alanyl-D-alanine + proton + hydrogenphosphate in the cytosol. D-alanine--D-alanine ligase (EC 6.3.2.4), no gene assigned. MetaNetX MNXR614.
- N-acetyl-L-aspartate(2-) + Water → Acetate + L-aspartate in the cytosol. N-Acetyl-L-Aspartate Amidohydrolase (EC 3.5.1.15), encoded by g.30358.CDS.1759. MetaNetX MNXR101806.
- L-aspartate + ATP + L-citrulline → AMP + N(omega)-(L-Arginino)succinate + proton + Diphosphate in the cytosol. Argininosuccinate Synthase (EC 6.3.4.5), encoded by 1158606.4.622_23.peg. Rhea 10935; KEGG R01954; MetaNetX MNXR95949.
- N(omega)-(L-Arginino)succinate ⇌ L-arginine + Fumarate in the cytosol. Argininosuccinate Lyase (EC 4.3.2.1), encoded by 1158606.4.2225_25.peg or 1158606.4.623_26.peg. Rhea 24023; KEGG R01086; MetaNetX MNXR95948.
- L-aspartate → Fumarate + Ammonium in the cytosol. L-aspartase (EC 4.3.1.1), encoded by 1158606.3.peg.1650. Rhea 16604; KEGG R00490; MetaNetX MNXR96099.
- 2-Oxoglutarate + L-aspartate ⇌ L-glutamate + Oxaloacetate in the cytosol. Aspartate Transaminase (EC 2.6.1.1), encoded by 1158606.4.1698.peg or 1158606.4.1780.peg or 1158606.4.882.peg. Rhea 21827; KEGG R00355; MetaNetX MNXR96079.
- L-asparagine + Water → L-aspartate + Ammonium in the cytosol. L-Asparagine Amidohydrolase / Cyanoamino Acid Metabolism / Nitrogen Metabolism Ec:3.5.1.1 Ec:3.5.1.38, encoded by 1158606.4.1331_15.peg. MetaNetX MNXR81754.

Subsystem: Alanine and aspartate metabolism